A KEGG organism pathway
Organism: Brevibacillus parabrevis (Prokaryotes > Bacteria > Bacilli > Brevibacillus)
Genes are placed on KEGG's reference pathway by orthology. The organism may not use every step.

Reaction sequence 1
1) alpha-D-Glucose => alpha-D-Glucose 6-phosphate. ATP + alpha-D-Glucose <=> ADP + alpha-D-Glucose 6-phosphate (R01786, EC 2.7.1.2). Catalysed by glucokinase: PSE45_03770, PSE45_04165, PSE45_08530, PSE45_14565, PSE45_27640.
2) alpha-D-Glucose 6-phosphate <=> D-Fructose 6-phosphate (R13199, EC 5.3.1.9). Catalysed by glucose-6-phosphate isomerase: PSE45_04605; glucose/mannose-6-phosphate isomerase: PSE45_27650.
3) D-Fructose 6-phosphate => D-Fructose 1,6-bisphosphate. ATP + D-Fructose 6-phosphate <=> ADP + D-Fructose 1,6-bisphosphate (R00756, EC 2.7.1.11). Catalysed by 6-phosphofructokinase 1: pfkA (PSE45_06765).
4) D-Fructose 1,6-bisphosphate <=> Glycerone phosphate + D-Glyceraldehyde 3-phosphate (R01068, EC 4.1.2.13). Catalysed by fructose-bisphosphate aldolase, class II: fba (PSE45_26100).
5) Glycerone phosphate <=> D-Glyceraldehyde 3-phosphate. D-Glyceraldehyde 3-phosphate <=> Glycerone phosphate (R01015, EC 5.3.1.1). Catalysed by triosephosphate isomerase (TIM): tpiA (PSE45_25025).
6) D-Glyceraldehyde 3-phosphate <=> 3-Phospho-D-glyceroyl phosphate. D-Glyceraldehyde 3-phosphate + Orthophosphate + NAD+ <=> 3-Phospho-D-glyceroyl phosphate + NADH + H+ (R01061, EC 1.2.1.12, 1.2.1.59). Catalysed by glyceraldehyde 3-phosphate dehydrogenase (phosphorylating): gap (PSE45_25035); glyceraldehyde-3-phosphate dehydrogenase (NAD(P)+) (phosphorylating): PSE45_06905. Alternatively: D-Glyceraldehyde 3-phosphate + Orthophosphate + NADP+ <=> 3-Phospho-D-glyceroyl phosphate + NADPH + H+ (R01063, EC 1.2.1.59). Catalysed by glyceraldehyde-3-phosphate dehydrogenase (NAD(P)+) (phosphorylating): PSE45_06905.
7) 3-Phospho-D-glyceroyl phosphate <=> 3-Phospho-D-glycerate. ATP + 3-Phospho-D-glycerate <=> ADP + 3-Phospho-D-glyceroyl phosphate (R01512, EC 2.7.2.3). Catalysed by phosphoglycerate kinase: PSE45_25030.
8) 3-Phospho-D-glycerate <=> 2-Phospho-D-glycerate. 2-Phospho-D-glycerate <=> 3-Phospho-D-glycerate (R01518, EC 5.4.2.11, 5.4.2.12). Catalysed by 2,3-bisphosphoglycerate-dependent phosphoglycerate mutase: PSE45_25385; 2,3-bisphosphoglycerate-independent phosphoglycerate mutase: gpmI (PSE45_25020).
9) 2-Phospho-D-glycerate <=> Phosphoenolpyruvate. 2-Phospho-D-glycerate <=> Phosphoenolpyruvate + H2O (R00658, EC 4.2.1.11). Catalysed by enolase 1/2/3: eno (PSE45_25015).
10) Phosphoenolpyruvate => Pyruvate. ATP + Pyruvate <=> ADP + Phosphoenolpyruvate (R00200, EC 2.7.1.40). Catalysed by pyruvate kinase: pyk (PSE45_06770).

Reaction sequence 2
1) Oxaloacetate => Phosphoenolpyruvate. ATP + Oxaloacetate <=> ADP + Phosphoenolpyruvate + CO2 (R00341, EC 4.1.1.49). Catalysed by phosphoenolpyruvate carboxykinase (ATP): pckA (PSE45_23155).
2) Phosphoenolpyruvate <=> 2-Phospho-D-glycerate. Reaction R00658 (eno), as in step 9 of reaction sequence 1.
3) 2-Phospho-D-glycerate <=> 3-Phospho-D-glycerate. Reaction R01518 (PSE45_25385, gpmI), as in step 8 of reaction sequence 1.
4) 3-Phospho-D-glycerate <=> 3-Phospho-D-glyceroyl phosphate. Reaction R01512 (PSE45_25030), as in step 7 of reaction sequence 1.
5) 3-Phospho-D-glyceroyl phosphate <=> D-Glyceraldehyde 3-phosphate. Reaction R01061 (gap, PSE45_06905), as in step 6 of reaction sequence 1. Alternatively: Reaction R01063 (PSE45_06905), as in step 6 of reaction sequence 1.
6) D-Glyceraldehyde 3-phosphate <=> Glycerone phosphate. Reaction R01015 (tpiA), as in step 5 of reaction sequence 1.
7) Glycerone phosphate + D-Glyceraldehyde 3-phosphate <=> D-Fructose 1,6-bisphosphate. Reaction R01068 (fba), as in step 4 of reaction sequence 1.
8) D-Fructose 1,6-bisphosphate => D-Fructose 6-phosphate. D-Fructose 1,6-bisphosphate + H2O <=> D-Fructose 6-phosphate + Orthophosphate (R00762, EC 3.1.3.11). Catalysed by fructose-1,6-bisphosphatase II: glpX (PSE45_22830), glpX (PSE45_26085).

Reaction sequence 3
1) Pyruvate + Thiamin diphosphate => 2-(alpha-Hydroxyethyl)thiamine diphosphate. Pyruvate + Thiamin diphosphate <=> 2-(alpha-Hydroxyethyl)thiamine diphosphate + CO2 (R00014, EC 1.2.4.1). Catalysed by pyruvate dehydrogenase E1 component subunit alpha: pdhA (PSE45_15625); pyruvate dehydrogenase E1 component subunit beta: PSE45_15620.
2) 2-(alpha-Hydroxyethyl)thiamine diphosphate + Enzyme N6-(lipoyl)lysine <=> [Dihydrolipoyllysine-residue acetyltransferase] S-acetyldihydrolipoyllysine + Thiamin diphosphate (R03270, EC 1.2.4.1). Catalysed by pyruvate dehydrogenase E1 component subunit alpha: pdhA; pyruvate dehydrogenase E1 component subunit beta: PSE45_15620.
3) [Dihydrolipoyllysine-residue acetyltransferase] S-acetyldihydrolipoyllysine <=> Acetyl-CoA + Enzyme N6-(dihydrolipoyl)lysine. Acetyl-CoA + Enzyme N6-(dihydrolipoyl)lysine <=> CoA + [Dihydrolipoyllysine-residue acetyltransferase] S-acetyldihydrolipoyllysine (R02569, EC 2.3.1.12). Catalysed by pyruvate dehydrogenase E2 component (dihydrolipoyllysine-residue acetyltransferase): PSE45_14870, PSE45_15615, PSE45_27535.
* Alternative to steps 1-3: Pyruvate => Acetyl-CoA. Pyruvate + CoA + NAD+ <=> Acetyl-CoA + CO2 + NADH + H+ (R00209, EC 1.2.1.104). Catalysed by pyruvate dehydrogenase E1 component subunit alpha: pdhA; pyruvate dehydrogenase E1 component subunit beta: PSE45_15620; dihydrolipoyl dehydrogenase: lpdA (PSE45_07365), lpdA (PSE45_11710), lpdA (PSE45_14865), lpdA (PSE45_15610), lpdA (PSE45_27530); pyruvate dehydrogenase E2 component (dihydrolipoyllysine-residue acetyltransferase): PSE45_14870, PSE45_15615, PSE45_27535. Alternatively: 2 Reduced ferredoxin + Acetyl-CoA + CO2 + 2 H+ <=> 2 Oxidized ferredoxin + Pyruvate + CoA (R01196, EC 1.2.7.11). Catalysed by 2-oxoglutarate/2-oxoacid ferredoxin oxidoreductase subunit alpha: PSE45_15985; 2-oxoglutarate/2-oxoacid ferredoxin oxidoreductase subunit beta: PSE45_15980.
4) Enzyme N6-(dihydrolipoyl)lysine <=> Enzyme N6-(lipoyl)lysine. Enzyme N6-(dihydrolipoyl)lysine + NAD+ <=> Enzyme N6-(lipoyl)lysine + NADH + H+ (R07618, EC 1.8.1.4). Catalysed by dihydrolipoyl dehydrogenase: lpdA.

Further reactions
* beta-D-Glucose => beta-D-Glucose 6-phosphate. ATP + beta-D-Glucose <=> ADP + beta-D-Glucose 6-phosphate (R01600, EC 2.7.1.2). Catalysed by glucokinase: PSE45_03770, PSE45_04165, PSE45_08530, PSE45_14565, PSE45_27640.
* alpha-D-Glucose 6-phosphate <=> beta-D-Glucose 6-phosphate (R02739, EC 5.3.1.9). Catalysed by glucose-6-phosphate isomerase: PSE45_04605; glucose/mannose-6-phosphate isomerase: PSE45_27650.
* alpha-D-Glucose 6-phosphate <=> beta-D-Fructose 6-phosphate (R02740, EC 5.3.1.9). Catalysed by glucose-6-phosphate isomerase: PSE45_04605; glucose/mannose-6-phosphate isomerase: PSE45_27650.
* Acetate => Acetyl-CoA. ATP + Acetate + CoA <=> AMP + Diphosphate + Acetyl-CoA (R00235, EC 6.2.1.1). Catalysed by acetyl-CoA synthetase: acsA (PSE45_10425), PSE45_13015.
* Acetaldehyde <=> Acetate. Acetaldehyde + NAD+ + H2O <=> Acetate + NADH + H+ (R00710, EC 1.2.1.3). Catalysed by aldehyde dehydrogenase (NAD+): PSE45_14960.
* Acetaldehyde <=> Acetate. Acetaldehyde + NADP+ + H2O <=> Acetate + NADPH + H+ (R00711, EC 1.2.1.-). Catalysed by aldehyde dehydrogenase: PSE45_26800.
* Ethanol <=> Acetaldehyde. Ethanol + NADP+ <=> Acetaldehyde + NADPH + H+ (R00746, EC 1.1.1.2). Catalysed by alcohol dehydrogenase (NADP+): PSE45_14470.
* Ethanol <=> Acetaldehyde. Ethanol + NAD+ <=> Acetaldehyde + NADH + H+ (R00754, EC 1.1.1.1). Catalysed by alcohol dehydrogenase: PSE45_14955; alcohol dehydrogenase, propanol-preferring: PSE45_14955, adhP (PSE45_22050).
* D-Glucose 1-phosphate <=> alpha-D-Glucose 6-phosphate (R00959, EC 5.4.2.2). Catalysed by phosphoglucomutase: PSE45_08700.
* D-Glucose => alpha-D-Glucose 6-phosphate. Protein N(pi)-phospho-L-histidine + D-Glucose <=> Protein histidine + alpha-D-Glucose 6-phosphate (R02738, EC 2.7.1.199). Catalysed by sugar PTS system EIIA component: PSE45_00380.
* Salicin => Salicin 6-phosphate. Protein N(pi)-phospho-L-histidine + Salicin <=> Protein histidine + Salicin 6-phosphate (R04394, EC 2.7.1.-). Catalysed by sugar PTS system EIIA component: PSE45_00380.
* Salicin 6-phosphate => beta-D-Glucose 6-phosphate. Salicin 6-phosphate + H2O <=> Salicyl alcohol + beta-D-Glucose 6-phosphate (R05134, EC 3.2.1.86). Catalysed by 6-phospho-beta-glucosidase: PSE45_26840.
* Arbutin => Arbutin 6-phosphate. Protein N(pi)-phospho-L-histidine + Arbutin <=> Protein histidine + Arbutin 6-phosphate (R05132, EC 2.7.1.-). Catalysed by sugar PTS system EIIA component: PSE45_00380.
* Arbutin 6-phosphate => beta-D-Glucose 6-phosphate. Arbutin 6-phosphate + H2O <=> Hydroquinone + beta-D-Glucose 6-phosphate (R05133, EC 3.2.1.86). Catalysed by 6-phospho-beta-glucosidase: PSE45_26840.

Compounds on the reference map, across all species
Pyruvate; Acetyl-CoA; D-Glucose; Acetate; Oxaloacetate; Thiamin diphosphate; Phosphoenolpyruvate; Acetaldehyde; D-Fructose 6-phosphate; D-Glucose 1-phosphate; Glycerone phosphate; D-Glyceraldehyde 3-phosphate; (S)-Lactate; 3-Phospho-D-glycerate; beta-D-Glucose; 3-Phospho-D-glyceroyl phosphate; alpha-D-Glucose; D-Fructose 1,6-bisphosphate; Ethanol; 2-Phospho-D-glycerate; alpha-D-Glucose 6-phosphate; 2,3-Bisphospho-D-glycerate; beta-D-Glucose 6-phosphate; Salicin; 2-(alpha-Hydroxyethyl)thiamine diphosphate; Arbutin; Arbutin 6-phosphate; Salicin 6-phosphate; Enzyme N6-(lipoyl)lysine; Enzyme N6-(dihydrolipoyl)lysine; [Dihydrolipoyllysine-residue acetyltransferase] S-acetyldihydrolipoyllysine

This pathway is Glycolysis / Gluconeogenesis - Brevibacillus parabrevis.
KEGG pathway bpab00010
Class: Metabolism > Carbohydrate metabolism

Glycolysis is the process of converting glucose into pyruvate and generating small amounts of ATP (energy) and NADH (reducing power). It is a central pathway that produces important precursor metabolites: six-carbon compounds of glucose-6P and fructose-6P and three-carbon compounds of glycerone-P, glyceraldehyde-3P, glycerate-3P, phosphoenolpyruvate, and pyruvate. Acetyl-CoA, another important precursor metabolite, is produced by oxidative decarboxylation of pyruvate. When the enzyme genes of this pathway are examined in completely sequenced genomes, the reaction steps of three-carbon compounds from glycerone-P to pyruvate form a conserved core module, which is found in almost all organisms and which sometimes contains operon structures in bacterial genomes. Gluconeogenesis is a synthesis pathway of glucose from noncarbohydrate precursors. It is essentially a reversal of glycolysis with minor variations of alternative paths.

Modules complete in this genome
* Glycolysis, core module involving three-carbon compounds (M00002)
* Gluconeogenesis, oxaloacetate => fructose-6P (M00003)
* Glycolysis (Embden-Meyerhof pathway), glucose => pyruvate (M00001)
* Pyruvate oxidation, pyruvate => acetyl-CoA (M00307)

Related pathways
* Citrate cycle (TCA cycle); Pentose phosphate pathway; Starch and sucrose metabolism; Pyruvate metabolism; Propanoate metabolism
